EMBL GEMs Hamadaea tsunoensis DSM 44101: Alternate Carbon Metabolism
Organism: Hamadaea tsunoensis DSM 44101
93 reactions and 106 genes.
The model file names no subsystems; reactions are grouped by the subsystem or pathway that their identifiers have in BiGG, VMH, KEGG or MetaCyc, so a group may be only a fragment of its pathway.

1. 2hh24dd hydratase (2HH24DDH1)
   H2O + 2-Hydroxyhepta-2-4-dienedioate → 2,4-Dihydroxyhept-2-enedioate  (cytosol)
   Genes: WP_027342182.1

2. 2,4-dihydroxyhept-2-ene-1,7-dioic acid aldolase (DHEDAA), EC 4.1.2.52
   2,4-Dihydroxyhept-2-enedioate → Pyruvate + Succinic semialdehyde  (cytosol)

3. 5-dehydro-D-gluconate reductase (5DGLCNR), EC 1.1.1.69
   5-Dehydro-D-gluconate + H+ + NADPH ⇌ D-Gluconate + NADP+  (cytosol)
   Genes: WP_027342853.1 or WP_027343098.1

4. Gluconokinase (GNK), EC 2.7.1.12
   ATP + D-Gluconate → 6-Phospho-D-gluconate + ADP + H+  (cytosol)
   Genes: WP_034592162.1

5. Arbutin 6-phosphate glucohydrolase (AB6PGH), EC 3.2.1.86
   Arbutin 6-phosphate + H2O → D-Glucose 6-phosphate + Hydroquinone  (cytosol)
   Genes: WP_027343559.1 or WP_027345467.1 or WP_027345505.1 or WP_027346062.1

6. Phosphoglucomutase (PGMT), EC 5.4.2.5
   D-Glucose 1-phosphate ⇌ D-Glucose 6-phosphate  (cytosol)
   Genes: WP_027346888.1 or WP_051366367.1 or WP_084556681.1 or WP_084557869.1

7. Alpha,alpha-trehalose-phosphate synthase (UDP-forming) (TRE6PS), EC 2.4.1.15
   D-Glucose 6-phosphate + UDPglucose → H+ + Alpha,alpha'-Trehalose 6-phosphate + UDP  (cytosol)
   Genes: WP_027343717.1

8. Trehalose-6-phosphate hydrolase (TRE6PH), EC 3.2.1.93
   H2O + Alpha,alpha'-Trehalose 6-phosphate → D-Glucose 6-phosphate + D-Glucose  (cytosol)
   Genes: WP_084557689.1

9. Xylose isomerase (XYLI2), EC 5.3.1.5
   D-Glucose ⇌ D-Fructose  (cytosol)
   Genes: WP_034593887.1

10. Hexokinase (D-fructose:ATP) (HEX7), EC 2.7.1.4
   ATP + D-Fructose → ADP + D-Fructose 6-phosphate + H+  (cytosol)
   Genes: WP_027343403.1

11. D-fructose 6-phosphate phosphatase (F6PP)
   D-Fructose 6-phosphate + H2O → D-Fructose + Phosphate  (cytosol)
   Genes: WP_027346830.1

12. Mannose-6-phosphate isomerase (MAN6PI), EC 5.3.1.8
   D-Mannose 6-phosphate ⇌ D-Fructose 6-phosphate  (cytosol)
   Genes: WP_027345529.1

13. Trehalose-phosphatase (TRE6PP), EC 3.1.3.12
   H2O + Alpha,alpha'-Trehalose 6-phosphate → Phosphate + Trehalose  (cytosol)
   Genes: WP_027343716.1

14. Maltose trehalose isomerase (MTI), EC 5.4.99.16
   Trehalose ⇌ Maltose  (cytosol)
   Genes: WP_027347285.1

15. N-acetylmuramate 6-phosphate hydrolase (ACM6PH), EC 4.2.1.126
   N-acetylmuramate 6-phosphate + H2O → N-Acetyl-D-glucosamine 6-phosphate + D-Lactate  (cytosol)
   Genes: WP_034592807.1

16. N-acetylglucosamine-6-phosphate deacetylase (AGDC), EC 3.5.1.25
   N-Acetyl-D-glucosamine 6-phosphate + H2O → Acetate + D-Glucosamine 6-phosphate  (cytosol)
   Genes: WP_034591216.1 or WP_051367998.1

17. Glucosamine-6-phosphate deaminase (G6PDA), EC 3.5.99.6
   D-Glucosamine 6-phosphate + H2O → D-Fructose 6-phosphate + Ammonium  (cytosol)
   Genes: WP_027347165.1

18. N-acetylmannosamine 6-phosphate epimerase (AMANAPEr), EC 5.1.3.9
   N-Acetyl-D-mannosamine 6-phosphate ⇌ N-Acetyl-D-glucosamine 6-phosphate  (cytosol)
   Genes: WP_027344084.1

19. N-Acetylneuraminate lyase (ACNML), EC 4.1.3.3
   N-Acetylneuraminate → N-Acetyl-D-mannosamine + Pyruvate  (cytosol)
   Genes: WP_027345173.1

20. N-acetyl-D-mannosamine kinase (AMANK), EC 2.7.1.60
   N-Acetyl-D-mannosamine + ATP → N-Acetyl-D-mannosamine 6-phosphate + ADP + H+  (cytosol)
   Genes: WP_027345331.1

21. Alcohol dehydrogenase (glycerol) (ALCD19), EC 1.1.1.72
   D-Glyceraldehyde + H+ + NADH ⇌ Glycerol + NAD+  (cytosol)
   Genes: WP_027340961.1 or WP_027343203.1

22. Glycerol kinase (GLYK), EC 2.7.1.30
   ATP + Glycerol → ADP + Glycerol 3-phosphate + H+  (cytosol)
   Genes: WP_027343465.1

23. Glycerol-3-phosphatase (G3PT), EC 3.1.3.21
   Glycerol 3-phosphate + H2O → Glycerol + Phosphate  (cytosol)
   Genes: WP_027346830.1 or WP_051366368.1

24. Aldehyde dehydrogenase (phenylacetaldehyde, NAD) (ALDD19xr), EC 1.2.1.5
   H2O + NAD+ + Phenylacetaldehyde ⇌ 2 H+ + NADH + Phenylacetic acid  (cytosol)
   Genes: WP_027346438.1 or WP_084557102.1

25. Phenylacetate-CoA ligase (PACCOAL), EC 6.2.1.30
   ATP + CoA + Phenylacetic acid → AMP + Phenylacetyl-CoA + Diphosphate  (cytosol)
   Genes: WP_027345671.1 or WP_051366744.1

26. Ring 1,2-phenylacetyl-CoA epoxidase (NADPH) (PACCOAE)
   H+ + NADPH + O2 + Phenylacetyl-CoA → H2O + NADP+ + Ring 1,2-epoxyphenylacetyl-CoA  (cytosol)

27. Ring 1,2-epoxyphenylacetyl-CoA isomerase (oxepin-CoA forming) (REPHACCOAI)
   Ring 1,2-epoxyphenylacetyl-CoA ⇌ 2-oxepin-2(3H)-ylideneacetyl-CoA  (cytosol)
   Genes: WP_027341778.1

28. Oxepin-CoA hydrolase/ 3-oxo-5,6-dehydrosuberyl-CoA semialdehyde dehydrogenase (NADP+) (OXCOAHDH)
   2-oxepin-2(3H)-ylideneacetyl-CoA + 2 H2O + NADP+ → 3-oxo-5,6-dehydrosuberyl-CoA + 2 H+ + NADPH  (cytosol)
   Genes: WP_027342738.1

29. 3-oxo-5,6-dehydrosuberyl-CoA thiolase (OXDHCOAT), EC 2.3.1.223
   3-oxo-5,6-dehydrosuberyl-CoA + CoA → 2,3-dehydroadipyl-CoA + Acetyl-CoA  (cytosol)
   Genes: WP_027341778.1 and WP_027344717.1

30. 2,3-dehydroadipyl-CoA hydratase (DHACOAH), EC 4.2.1.17
   2,3-dehydroadipyl-CoA + H2O ⇌ (3S)-3-Hydroxyadipyl-CoA  (cytosol)
   Genes: WP_027344726.1 or WP_034594167.1

31. 3-hydroxyadipyl-CoA dehydrogenase (NAD+) (HADPCOADH3), EC 1.1.1.35
   (3S)-3-Hydroxyadipyl-CoA + NAD+ ⇌ H+ + NADH + 3-Oxoadipyl-CoA  (cytosol)

32. Aldehyde dehydrogenase (butanal, NAD) (ALDD4)
   Butanal + H2O + NAD+ → Butyrate (n-C4:0) + 2 H+ + NADH  (cytosol)
   Genes: WP_027342616.1

33. Allantoate amidohydrolase (ALLTAMH), EC 3.5.3.9
   Allantoate + 2 H+ + 2 H2O → CO2 + 2 Ammonium + (-)-Ureidoglycolate  (cytosol)
   Genes: WP_051366915.1

34. L-arabinose isomerase (ARAI), EC 5.3.1.4
   L-Arabinose ⇌ L-Ribulose  (cytosol)
   Genes: WP_027345126.1

35. L-ribulokinase (L-ribulose) (RBK_L1), EC 2.7.1.16
   ATP + L-Ribulose → ADP + H+ + L-Ribulose 5-phosphate  (cytosol)
   Genes: WP_027345125.1 or WP_034594046.1

36. L-ribulose-phosphate 4-epimerase (RBP4E), EC 5.1.3.4
   L-Ribulose 5-phosphate ⇌ D-Xylulose 5-phosphate  (cytosol)
   Genes: WP_034593394.1

37. Arginine deiminase (ARGDr), EC 3.5.3.6
   L-Arginine + H2O → L-Citrulline + Ammonium  (cytosol)
   Genes: WP_027342910.1 or WP_027346788.1 or WP_034590652.1

38. 6-phospho-beta-glucosidase (BGLA1)
   H2O + 6pgg c → D-Glucose 6-phosphate + D-Glucose  (cytosol)
   Genes: WP_027345505.1 or WP_027346062.1

39. 3,5-cyclic-nucleotide phosphodiesterase (CDGUNPD)
   H2O + Cyclic diguanosine monophosphate → H+ + 5-Phosphoguanylyl(3->5)guanosine  (cytosol)
   Genes: WP_027342346.1 or WP_027342945.1 or WP_027347033.1 or WP_051367150.1 or WP_084557511.1

40. Deoxyribokinase (DRBK), EC 2.7.1.15
   ATP + Deoxyribose → 2-Deoxy-D-ribose 5-phosphate + ADP + H+  (cytosol)
   Genes: WP_027341246.1

41. Deoxyribose-phosphate aldolase (DRPA), EC 4.1.2.4
   2-Deoxy-D-ribose 5-phosphate → Acetaldehyde + Glyceraldehyde 3-phosphate  (cytosol)
   Genes: WP_027342617.1

42. Aldehyde dehydrogenase (acetaldehyde, NAD) (ALDD2x), EC 1.2.1.5
   Acetaldehyde + H2O + NAD+ → Acetate + 2 H+ + NADH  (cytosol)
   Genes: WP_027342616.1 or WP_027343653.1 or WP_034590360.1 or WP_084557102.1

43. D(-)-tartrate dehydratase (DTARTD), EC 4.2.1.81
   D-tartrate → H2O + Oxaloacetate  (cytosol)
   Genes: WP_027346564.1

44. L-fucose isomerase (FCI), EC 5.3.1.3
   L-Fucose ⇌ L-fuculose  (cytosol)
   Genes: WP_027346162.1

45. L-fuculokinase (FCLK), EC 2.7.1.51
   ATP + L-fuculose → ADP + L-Fuculose 1-phosphate + H+  (cytosol)

46. L-fuculose 1-phosphate aldolase (FCLPA), EC 4.1.2.17
   L-Fuculose 1-phosphate ⇌ Dihydroxyacetone phosphate + L-Lactaldehyde  (cytosol)
   Genes: WP_027345141.1

47. Rhamnulose-1-phosphate aldolase (RMPA), EC 4.1.2.19
   L-Rhamnulose 1-phosphate ⇌ Dihydroxyacetone phosphate + L-Lactaldehyde  (cytosol)

48. Lactaldehyde dehydrogenase (LCADi), EC 1.2.1.22
   H2O + L-Lactaldehyde + NAD+ → 2 H+ + L-Lactate + NADH  (cytosol)
   Genes: WP_027340961.1 or WP_027342616.1

49. Formyl-CoA Transferase (FORCT), EC 2.8.3.16
   Formyl-CoA + Oxalate ⇌ Formate + Oxalyl-CoA  (cytosol)
   Genes: WP_027343198.1

50. Fructose-1-phosphate kinase (FRUK), EC 2.7.1.56
   ATP + D-Fructose 1-phosphate → ADP + D-Fructose 1,6-bisphosphate + H+  (cytosol)
   Genes: WP_064741854.1

51. A-galactosidase (melibiose) (GALS3), EC 3.2.1.22
   H2O + Melibiose → D-Galactose + D-Glucose  (cytosol)
   Genes: WP_027342112.1 or WP_027344816.1 or WP_027345842.1 or WP_027346812.1 or WP_027347166.1 or WP_051367239.1

52. Galactokinase (GALKr), EC 2.7.1.6
   ATP + D-Galactose ⇌ ADP + Alpha-D-Galactose 1-phosphate + H+  (cytosol)
   Genes: WP_027342587.1

53. Glucarate dehydratase (GLCRD), EC 4.2.1.40
   D-Glucarate → 5-Dehydro-4-deoxy-D-glucarate + H2O  (cytosol)
   Genes: WP_027342407.1

54. 5-dehydro-4-deoxyglucarate aldolase (GLCRAL), EC 4.1.2.20
   5-Dehydro-4-deoxy-D-glucarate → 2-Hydroxy-3-oxopropanoate + Pyruvate  (cytosol)

55. Tartronate semialdehyde reductase (TRSARr), EC 1.1.1.60
   2-Hydroxy-3-oxopropanoate + H+ + NADH ⇌ (R)-Glycerate + NAD+  (cytosol)

56. Glucuronate isomerase (D-glucuronate) (GUI1), EC 5.3.1.12
   D-Glucuronate ⇌ D-Fructuronate  (cytosol)
   Genes: WP_027346576.1

57. Mannonate oxidoreductase (MANAO), EC 1.1.1.57
   D-Mannonate + NAD+ ⇌ D-Fructuronate + H+ + NADH  (cytosol)
   Genes: WP_051367132.1

58. Glucuronate isomerase (D-galacturonate) (GUI2), EC 5.3.1.12
   D-Galacturonate ⇌ D-Tagaturonate  (cytosol)
   Genes: WP_027346576.1

59. Ketoinositol reductase (INOSR)
   Myo-Inositol + NADP+ ⇌ H+ + NADPH + 2-Inosose  (cytosol)
   Genes: WP_027345167.1

60. B-galactosidase (LACZ), EC 3.2.1.23
   H2O + Lactose → D-Galactose + D-Glucose  (cytosol)
   Genes: WP_027341063.1 or WP_027345364.1 or WP_034593465.1

61. B-galactosidase (LACZpp), EC 3.2.1.23
   H2O + Lactose → D-Galactose + D-Glucose  (periplasm)
   Genes: WP_034593465.1

62. Malate decarboxylating oxidoreductase (decarboxylating) (MALDDH), EC 1.1.1.83
   D-Malate + NAD+ → CO2 + NADH + Pyruvate  (cytosol)
   Genes: WP_027345029.1

63. Maltodextrin glucosidase (maltoheptaose) (MLTG5), EC 3.2.1.20
   H2O + Maltoheptaose → D-Glucose + Maltohexaose  (cytosol)
   Genes: WP_027342112.1 or WP_027345842.1

64. Maltodextrin glucosidase (maltohexaose) (MLTG4), EC 3.2.1.20
   H2O + Maltohexaose → D-Glucose + Maltopentaose  (cytosol)
   Genes: WP_027342112.1 or WP_027345842.1

65. Maltodextrin glucosidase (maltopentaose) (MLTG3), EC 3.2.1.74
   H2O + Maltopentaose → D-Glucose + Maltotetraose  (cytosol)
   Genes: WP_027342112.1 or WP_027345842.1

66. Maltodextrin glucosidase (maltotetraose) (MLTG2)
   H2O + Maltotetraose → D-Glucose + Maltotriose  (cytosol)
   Genes: WP_027342112.1 or WP_027345842.1

67. Maltodextrin glucosidase (maltotriose) (MLTG1), EC 3.2.1.20
   H2O + Maltotriose → D-Glucose + Maltose  (cytosol)
   Genes: WP_027342112.1 or WP_027345842.1

68. Methylmalonyl-CoA mutase (MMM)
   Succinyl-CoA → (S)-Methylmalonyl-CoA  (cytosol)
   Genes: WP_027343643.1

69. Methylmalonyl-CoA decarboxylase (MMCD), EC 4.1.1.9
   H+ + (S)-Methylmalonyl-CoA → CO2 + Propanoyl-CoA  (cytosol)

70. Phosphate acetyltransferase (PTA2), EC 2.3.1.8
   Phosphate + Propanoyl-CoA → CoA + Propanoyl phosphate  (cytosol)

71. Propionate kinase (PPAKr), EC 2.7.2.15
   ADP + Propanoyl phosphate ⇌ ATP + Propionate (n-C3:0)  (cytosol)
   Genes: WP_027343716.1 or WP_051366044.1

72. Acetate-CoA ligase (ADP-forming) (ACCOAL), EC 6.2.1.13
   ATP + CoA + Propionate (n-C3:0) → ADP + Phosphate + Propanoyl-CoA  (cytosol)
   Genes: WP_027345554.1

73. Methylmalonyl-CoA epimerase (MME), EC 5.1.99.1
   (R)-Methylmalonyl-CoA ⇌ (S)-Methylmalonyl-CoA  (cytosol)
   Genes: WP_034592133.1 or WP_051366774.1

74. Methylmalonyl-CoA mutase (MMM2), EC 5.4.99.2
   Succinyl-CoA → (R)-Methylmalonyl-CoA  (cytosol)
   Genes: WP_027343643.1 or (WP_027341710.1 and WP_027342621.1)

75. D-mannonate hydrolyase (MNNH), EC 4.2.1.8
   D-Mannonate → 2-Dehydro-3-deoxy-D-gluconate + H2O  (cytosol)

76. 2-dehydro-3-deoxygluconokinase (DDGLK), EC 2.7.1.45
   2-Dehydro-3-deoxy-D-gluconate + ATP → 2-Dehydro-3-deoxy-D-gluconate 6-phosphate + ADP + H+  (cytosol)
   Genes: WP_027347161.1 or WP_084557629.1

77. 2-Oxobutanoate formate lyase (OBTFL), EC 2.3.1.54
   2-Oxobutanoate + CoA → Formate + Propanoyl-CoA  (cytosol)
   Genes: WP_027344313.1 or (WP_027344313.1 and WP_027344314.1)

78. 3-oxoacid CoA-transferase (Succinyl-CoA: 3-methylbutanoate) (OCOAT2r)
   Succinyl-CoA + 3-Methylbutanoic acid ⇌ Succinate + Isovaleryl-CoA  (cytosol)

79. 4-methyl-2-oxopentaoate dehydrogenase (ferredoxin) (VOR1b)
   4-Methyl-2-oxopentanoate + CoA + Ferredoxin (oxidized form 4:2) ⇌ CO2 + H+ + Isovaleryl-CoA + Ferredoxin (reduced form 4:2)  (cytosol)

80. Phosphoglycolate phosphatase (PGLYCP), EC 3.1.3.18
   2-Phosphoglycolate + H2O → Glycolate + Phosphate  (cytosol)
   Genes: WP_027346888.1 or WP_051366668.1 or WP_084557028.1

81. Glycolate oxidase (GLYCTO2)
   Glycolate + Ubiquinone-8 → Glyoxylate + Ubiquinol-8  (cytosol)
   Genes: WP_084557031.1

82. Glycolate oxidase (GLYCTO3)
   Glycolate + Menaquinone 8 → Glyoxylate + Menaquinol 8  (cytosol)
   Genes: WP_084557031.1

83. Glycolate oxidase (GLYCTO4)
   2-Demethylmenaquinone 8 + Glycolate → 2-Demethylmenaquinol 8 + Glyoxylate  (cytosol)
   Genes: WP_084557031.1

84. Phosphomannomutase (PMANM), EC 5.4.2.8
   D-Mannose 1-phosphate ⇌ D-Mannose 6-phosphate  (cytosol)
   Genes: WP_027341284.1 or WP_027341762.1 or WP_027345532.1 or WP_034591263.1

85. Mannose 6-phosphate phosphatase (MN6PP)
   H2O + D-Mannose 6-phosphate → D-Mannose + Phosphate  (cytosol)
   Genes: WP_027346830.1 or WP_034593717.1

86. Hexokinase (D-mannose:ATP) (HEX4), EC 2.7.1.7
   ATP + D-Mannose → ADP + H+ + D-Mannose 6-phosphate  (cytosol)

87. L-rhamnose isomerase (RMI), EC 5.3.1.14
   L-Rhamnose ⇌ L-Rhamnulose  (cytosol)
   Genes: WP_027346967.1

88. Rhamnulokinase (RMK), EC 2.7.1.5
   ATP + L-Rhamnulose → ADP + H+ + L-Rhamnulose 1-phosphate  (cytosol)
   Genes: WP_027344986.1 or WP_027346969.1

89. UDPglucose 4-epimerase (UDPG4E), EC 5.1.3.2
   UDPglucose ⇌ UDPgalactose  (cytosol)
   Genes: WP_027341512.1 or WP_027341800.1 or WP_027342588.1 or WP_027345354.1 or WP_034592131.1

90. Xylose isomerase (XYLI1), EC 5.3.1.5
   D-Xylose ⇌ D-Xylulose  (cytosol)
   Genes: WP_034593887.1

91. Xylulokinase (XYLK), EC 2.7.1.17
   ATP + D-Xylulose → ADP + H+ + D-Xylulose 5-phosphate  (cytosol)
   Genes: WP_027345844.1 or WP_034594046.1

92. Ribose 5-phosphate phosphatase (R5PP)
   H2O + Alpha-D-Ribose 5-phosphate → Phosphate + D-Ribose  (cytosol)
   Genes: WP_027346830.1

93. Ribokinase (RBK), EC 2.7.1.15
   ATP + D-Ribose → ADP + H+ + Alpha-D-Ribose 5-phosphate  (cytosol)
   Genes: WP_027341246.1